Reactions with no subsystem in Ehrlichia muris AS145
Subsystem of EMBL GEMs Ehrlichia muris AS145, a genome-scale metabolic model of Ehrlichia muris AS145. It holds 7 reactions and 4 genes.

- H+ + NADH + Ammonium + Pyruvate => L-Alanine + H2O + NAD+ in the cytosol. L-alanine dehydrogenase (EC 1.4.1.1), no gene assigned.
- 0.000215957 10-Formyltetrahydrofolate + 0.497466 L-Alanine + 0.000215957 S-Adenosyl-L-methionine + 0.286451 L-Arginine + 0.233442 L-Asparagine + 0.233442 L-Aspartate + 52.4155 ATP + 0.00504062 Calcium + 0.00504062 Chloride + 0.000557809 CoA + 9.68419e-05 Co2+ + 0.129292 CTP + 0.000686609 Cu2+ + 0.0886878 L-Cysteine + 0.0253397 DATP + 0.0261638 DCTP + 0.0261638 DGTP + 0.0253397 DTTP + 0.000215957 FAD + 0.00650293 Fe2+ + 0.00756142 Fe3+ + 0.254849 L-Glutamine + 0.254849 L-Glutamate + 0.59329 Glycine + 0.208303 GTP + 47.0666 H2O + 0.0917461 L-Histidine + 0.281354 L-Isoleucine + 0.189029 Potassium + 0.436303 L-Leucine + 0.332324 L-Lysine + 0.148832 L-Methionine + 0.00840103 Magnesium + 0.000215957 5,10-Methylenetetrahydrofolate + 0.000669178 Mn2+ + 9.68419e-05 Menaquinol 8 + 0.00177318 NAD+ + 0.000432883 NADP+ + 0.179414 L-Phenylalanine + 0.214074 L-Proline + 0.000215957 Pyridoxal 5'-phosphate + 0.000215957 Riboflavin + 0.208977 L-Serine + 0.004201 Sulfate + 0.000215957 5,6,7,8-Tetrahydrofolate + 0.000215957 Thiamine diphosphate + 0.245675 L-Threonine + 0.0550478 L-Tryptophan + 0.133541 L-Tyrosine + 0.0968419 Undecaprenyl-diphospho-N-acetylmuramoyl-(N-acetylglucosamine)-L-ala-D-glu-meso-2,6-diaminopimeloyl-D-ala-D-ala + 0.139553 UTP + 0.409798 L-Valine + 0.000330231 Zinc => 52.2462 ADP + 52.2462 H+ + 52.242 Phosphate + 0.749462 Diphosphate in the cytosol. Biomass reaction, no gene assigned.
- Glutaredoxin (oxidized) + 2 Reduced glutathione => Glutaredoxin (reduced) + Oxidized glutathione in the cytosol. Glutaredoxin reductase (EC 1.8.4.2), encoded by WP_024072444.1.
- 5-Formamido-1-(5-phospho-D-ribosyl)imidazole-4-carboxamide => H2O + IMP in the cytosol. IMP cyclohydrolase (EC 3.5.4.10), encoded by WP_024072456.1.
- 3-Phospho-D-glycerate <=> D-Glycerate 2-phosphate in the cytosol. Phosphoglycerate mutase (EC 5.4.2.12), encoded by WP_024072145.1.
- CoA + Pyruvate + Ferredoxin (oxidized form 4:2) <=> Acetyl-CoA + CO2 + H+ + Ferredoxin (reduced form 4:2) in the cytosol. Pyruvate synthase, no gene assigned.
- L-Glutamate + N-Succinyl-2-L-amino-6-oxoheptanedioate => 2-Oxoglutarate + N-Succinyl-LL-2,6-diaminoheptanedioate in the cytosol. Succinyldiaminopimelate transaminase (EC 2.6.1.17), encoded by WP_024071843.1.